Organism: Roseibium aggregatum. Proteins placed by automatic annotation (unreviewed entries).

Sub-pathway: isocitrate from oxaloacetate
Step 1 of 2: citrate synthase (unknown stereospecificity) (EC 2.3.3.16); citrate (Si)-synthase (EC 2.3.3.1). Genes: gltA_1 (LAL4801_00882, A0A0M6XX78), citA (LAL4801_05033, A0A0M6YA29)
  oxaloacetate + acetyl-CoA + H2O = citrate + CoA + H(+) [RHEA:16845]
Step 2 of 2: aconitate hydratase (EC 4.2.1.3); 2-methylisocitrate dehydratase (EC 4.2.1.99). Genes: acnA (LAL4801_04618, A0A0M6YAX2)
  citrate = D-threo-isocitrate [RHEA:10336]
  (2S,3R)-3-hydroxybutane-1,2,3-tricarboxylate = 2-methyl-cis-aconitate + H2O [RHEA:17941]

Sub-pathway: succinate from succinyl-CoA (ligase route)
Step 1 of 1: succinate--CoA ligase (ADP-forming) (EC 6.2.1.5); succinate--CoA ligase (GDP-forming) (EC 6.2.1.4). Genes: sucD (LAL4801_02842, A0A0M6Y4W8)
  succinate + ATP + CoA = succinyl-CoA + ADP + phosphate [RHEA:17661]
  GTP + succinate + CoA = succinyl-CoA + GDP + phosphate [RHEA:22120]
Step 1 of 1: succinate--CoA ligase (ADP-forming) (EC 6.2.1.5); succinate--CoA ligase (GDP-forming) (EC 6.2.1.4); malate--CoA ligase (EC 6.2.1.9). Genes: sucC (LAL4801_02840, A0A0M6Y547)
  succinate + ATP + CoA = succinyl-CoA + ADP + phosphate [RHEA:17661]
  GTP + succinate + CoA = succinyl-CoA + GDP + phosphate [RHEA:22120]
  (S)-malate + ATP + CoA = (S)-malyl-CoA + ADP + phosphate [RHEA:26193]

Sub-pathway: fumarate from succinate (eukaryal route)
Step 1 of 1: succinate dehydrogenase (EC 1.3.5.1). Genes: sdhA (LAL4801_02821, A0A0M6Y3Y7), sdhB (LAL4801_02823, A0A0M6Y6G3)
  a quinone + succinate = fumarate + a quinol [RHEA:40523]

Sub-pathway: (S)-malate from fumarate
Step 1 of 1: fumarate hydratase (EC 4.2.1.2). Genes: fumC (LAL4801_00875, A0A0M6XYF9)
  (S)-malate = fumarate + H2O [RHEA:12460]

Not placed at a step:
Other members. Genes: LAL4801_02820 (A0A0M6Y529), citZ (LAL4801_05034, A0A0M6Y907)

Pathway: tricarboxylic acid cycle (carbohydrate metabolism) in Roseibium aggregatum.
